Glutathione metabolism - Leptopilina boulardi
KEGG pathway lbd00480
Organism: Leptopilina boulardi (Eukaryotes > Animals > Insects > Hymenoptera)
Derived from the reference map by orthology, which does not show that the pathway is active here.
Only part of this genome's gene assignments is listed here.
Class: Metabolism > Metabolism of other amino acids

[Glutathione biosynthesis, glutamate => glutathione (module M00118, complete in this genome)]
1. L-Glutamate => gamma-L-Glutamyl-L-cysteine. ATP + L-Glutamate + L-Cysteine <=> ADP + Orthophosphate + gamma-L-Glutamyl-L-cysteine (R00894, EC 6.3.2.2). Catalysed by glutamate---cysteine ligase catalytic subunit: Gclc (127280353); glutamate---cysteine ligase regulatory subunit: Gclm (127288932).
2. gamma-L-Glutamyl-L-cysteine => Glutathione. ATP + gamma-L-Glutamyl-L-cysteine + Glycine <=> ADP + Orthophosphate + Glutathione (R00497, EC 6.3.2.3). Catalysed by glutathione synthase: 127281529.

[Further reactions]
5-Oxoproline => L-Glutamate. ATP + 5-Oxoproline + 2 H2O <=> ADP + Orthophosphate + L-Glutamate (R00251, EC 3.5.2.9). Catalysed by 5-oxoprolinase (ATP-hydrolysing): 127286287.
Glutathione => Cys-Gly + L-Glutamate. Glutathione + H2O <=> Cys-Gly + L-Glutamate (R00494, EC 3.4.19.13). Catalysed by gamma-glutamyltranspeptidase / glutathione hydrolase / leukotriene-C4 hydrolase: 127277319, 127281022, 127285120.
Cys-Gly => Glycine + L-Cysteine. Cys-Gly + H2O <=> L-Cysteine + Glycine (R00899, EC 3.4.11.1, 3.4.11.2). Catalysed by leucyl aminopeptidase: Dip-B (127286999); aminopeptidase N: 127286192, 127286227, 127286228, 127286229, 127286230, 127288396, superdeath (127289645), 127289649.
Glutathione + L-Amino acid => (5-L-Glutamyl)-L-amino acid + Cys-Gly. Glutathione + L-Amino acid <=> Cys-Gly + (5-L-Glutamyl)-L-amino acid (R01262, EC 2.3.2.2). Catalysed by gamma-glutamyltranspeptidase / glutathione hydrolase / leukotriene-C4 hydrolase: 127277319, 127281022, 127285120.
Glutathione => Glutathione disulfide. Insulin + 2 Glutathione <=> Reduced insulin + Glutathione disulfide (R02824, EC 1.8.4.2). Catalysed by protein-disulfide reductase (glutathione): 127284698.
Glutathione => Glutathione disulfide. Lipid hydroperoxide + 2 Glutathione <=> Lipid + Glutathione disulfide + 2 H2O (R03167, EC 1.11.1.12). Catalysed by phospholipid-hydroperoxide glutathione peroxidase: 127284921.
RX + Glutathione => R-S-Glutathione. RX + Glutathione <=> Halide + R-S-Glutathione (R03522, EC 2.5.1.18). Catalysed by prostaglandin-H2 D-isomerase / glutathione transferase: 127288295.
R-S-Glutathione => R-S-Cysteinylglycine + L-Glutamate. R-S-Glutathione + H2O <=> R-S-Cysteinylglycine + L-Glutamate (R03916, EC 2.3.2.2). Catalysed by gamma-glutamyltranspeptidase / glutathione hydrolase / leukotriene-C4 hydrolase: 127277319, 127281022, 127285120.
R-S-Cysteinylglycine => S-Substituted L-cysteine + Glycine. R-S-Cysteinylglycine + H2O <=> S-Substituted L-cysteine + Glycine (R04951, EC 3.4.11.1, 3.4.11.2). Catalysed by leucyl aminopeptidase: Dip-B; aminopeptidase N: 127286192, 127286227, 127286228, 127286229, 127286230, 127288396, superdeath, 127289649.
Glutathione => Glutathione disulfide. Protein dithiol + Glutathione disulfide <=> Protein disulfide + 2 Glutathione (R03915, EC 1.8.4.2). Catalysed by protein-disulfide reductase (glutathione): 127284698.
Glutathione <=> Cys-Gly + 5-Oxoproline (R11861, EC 4.3.2.7). Catalysed by glutathione-specific gamma-glutamylcyclotransferase: 127281980.
Glutathione => Glutathione disulfide. 2 Glutathione + ROOH <=> Glutathione disulfide + H2O + ROH (R12578, EC 1.11.1.27). Catalysed by peroxiredoxin 6: Prx6a (127277258).
Spermidine => Spermine. S-Adenosylmethioninamine + Spermidine <=> 5'-Methylthioadenosine + Spermine (R02869, EC 2.5.1.22). Catalysed by spermine synthase: Sms (127289521).
Tryparedoxin => Tryparedoxin disulfide. 2'-Deoxyribonucleoside diphosphate + Tryparedoxin disulfide + H2O <=> Ribonucleoside diphosphate + Tryparedoxin (R08363, EC 1.17.4.1). Catalysed by ribonucleoside-diphosphate reductase subunit M1: RnrL (127290378); ribonucleoside-diphosphate reductase subunit M2: RnrS (127279413).
Trypanothione => Trypanothione disulfide. 2'-Deoxyribonucleoside diphosphate + Trypanothione disulfide + H2O <=> Ribonucleoside diphosphate + Trypanothione (R08364, EC 1.17.4.1). Catalysed by ribonucleoside-diphosphate reductase subunit M1: RnrL; ribonucleoside-diphosphate reductase subunit M2: RnrS.
NADP+ => NADPH. Isocitrate + NADP+ <=> 2-Oxoglutarate + CO2 + NADPH + H+ (R00267, EC 1.1.1.42). Catalysed by isocitrate dehydrogenase: Idh (127279674).
NADP+ => NADPH. 6-Phospho-D-gluconate + NADP+ <=> D-Ribulose 5-phosphate + CO2 + NADPH + H+ (R01528, EC 1.1.1.44). Catalysed by 6-phosphogluconate dehydrogenase: Pgd (127282826).
NADP+ => NADPH. beta-D-Glucose 6-phosphate + NADP+ <=> D-Glucono-1,5-lactone 6-phosphate + NADPH + H+ (R02736, EC 1.1.1.363, 1.1.1.49). Catalysed by glucose-6-phosphate 1-dehydrogenase: Zw (127282020).
Putrescine => Spermidine. S-Adenosylmethioninamine + Putrescine <=> 5'-Methylthioadenosine + Spermidine (R01920, EC 2.5.1.16). Catalysed by spermidine synthase: SpdS (127287668).
Cadaverine => Aminopropylcadaverine. S-Adenosylmethioninamine + Cadaverine <=> 5'-Methylthioadenosine + Aminopropylcadaverine (R08359, EC 2.5.1.16). Catalysed by spermidine synthase: SpdS.

[Modules complete in this genome]
Glutathione biosynthesis, glutamate => glutathione (M00118)
